Organism: Pukyongiella litopenaei. Proteins placed by automatic annotation (unreviewed entries).

Sub-pathway: L-cysteine from L-serine
Step 1 of 2: serine O-acetyltransferase (EC 2.3.1.30). Genes: cysE (C6Y53_04830, A0A2S0MMJ8)
  L-serine + acetyl-CoA = O-acetyl-L-serine + CoA [RHEA:24560]

Pathway: L-cysteine biosynthesis (amino-acid biosynthesis) in Pukyongiella litopenaei.
